MapMan bin: Protein biosynthesis > ribosome biogenesis > rRNA biosynthesis > ITS2 rRNA removal > rRNA processing factor (APUM24)
Species: Spirodela polyrhiza
Database: MapMan bin assignment (PLAZA 5.0)
Identifier: 17.1.1.9.3
Parent bin: Protein biosynthesis > ribosome biogenesis > rRNA biosynthesis > ITS2 rRNA removal

Genes assigned to this bin (1):
- Spipo29G0004000
